A KEGG organism pathway
Organism: Mesorhizobium loti NZP2037 (Prokaryotes > Bacteria > Alphaproteobacteria > Mesorhizobium)
Genes are placed on KEGG's reference pathway by orthology. The organism may not use every step.

[Reaction sequence 1]
1. L-Glutamate => L-Glutamyl 5-phosphate. ATP + L-Glutamate <=> ADP + L-Glutamyl 5-phosphate (R00239, EC 2.7.2.11). Catalysed by glutamate 5-kinase: A9174_05985.
2. L-Glutamyl 5-phosphate => L-Glutamate 5-semialdehyde. L-Glutamate 5-semialdehyde + Orthophosphate + NADP+ <=> L-Glutamyl 5-phosphate + NADPH + H+ (R03313, EC 1.2.1.41). Catalysed by glutamate-5-semialdehyde dehydrogenase: A9174_05990.
3. L-Glutamate 5-semialdehyde <=> (S)-1-Pyrroline-5-carboxylate. L-Glutamate 5-semialdehyde <=> (S)-1-Pyrroline-5-carboxylate + H2O (R03314). Non-enzymatic.
4. (S)-1-Pyrroline-5-carboxylate <=> L-Proline. L-Proline + NADP+ <=> (S)-1-Pyrroline-5-carboxylate + NADPH + H+ (R01251, EC 1.5.1.2). Catalysed by pyrroline-5-carboxylate reductase: A9174_12925, A9174_23150.

[Reaction sequence 2]
1. L-Arginine => L-Ornithine. L-Arginine + H2O <=> L-Ornithine + Urea (R00551, EC 3.5.3.1). Catalysed by arginase: A9174_02295, A9174_13980.
2. L-Ornithine => Putrescine. L-Ornithine <=> Putrescine + CO2 (R00670, EC 4.1.1.17). Catalysed by ornithine decarboxylase: A9174_09925, A9174_18315.

[Reaction sequence 3 (genes listed for only part of it)]
1. Putrescine => N-Acetylputrescine. Reaction R01156. No gene is listed for this step.
2. N-Acetylputrescine => N4-Acetylaminobutanal. N-Acetylputrescine + H2O + Oxygen <=> N4-Acetylaminobutanal + Ammonia + Hydrogen peroxide (R04025, EC 1.4.3.4). Catalysed by monoamine oxidase: A9174_07305.
3. N4-Acetylaminobutanal => 4-Acetamidobutanoate. N4-Acetylaminobutanal + NAD+ + H2O <=> 4-Acetamidobutanoate + NADH + H+ (R05050, EC 1.2.1.3). Catalysed by aldehyde dehydrogenase (NAD+): A9174_03400, A9174_13305, A9174_15570, A9174_15965, A9174_32185.
4. 4-Acetamidobutanoate => 4-Aminobutanoate. Reaction R01987. No gene is listed for this step.

[Reaction sequence 4]
1. L-Proline => (S)-1-Pyrroline-5-carboxylate. L-Proline + Quinone <=> (S)-1-Pyrroline-5-carboxylate + Hydroquinone (R01253, EC 1.5.5.2). Catalysed by RHH-type transcriptional regulator, proline utilization regulon repressor / proline dehydrogenase / delta 1-pyrroline-5-carboxylate dehydrogenase: A9174_20495.
2. (S)-1-Pyrroline-5-carboxylate <=> L-Glutamate 5-semialdehyde. L-Glutamate 5-semialdehyde <=> (S)-1-Pyrroline-5-carboxylate + H2O (R03314). Non-enzymatic.
3. L-Glutamate 5-semialdehyde => L-Glutamate. L-Glutamate 5-semialdehyde + NADP+ + H2O <=> L-Glutamate + NADPH + H+ (R13148, EC 1.2.1.88). Catalysed by RHH-type transcriptional regulator, proline utilization regulon repressor / proline dehydrogenase / delta 1-pyrroline-5-carboxylate dehydrogenase: A9174_20495.

[Further reactions]
- Agmatine => Putrescine. Agmatine + H2O <=> Putrescine + Urea (R01157, EC 3.5.3.11). Catalysed by agmatinase: A9174_06880, A9174_23145, A9174_25180.
- gamma-L-Glutamylputrescine => gamma-Glutamyl-gamma-aminobutyraldehyde. gamma-L-Glutamylputrescine + H2O + Oxygen <=> gamma-Glutamyl-gamma-aminobutyraldehyde + Ammonia + Hydrogen peroxide (R07415, EC 1.4.3.-). Catalysed by gamma-glutamylputrescine oxidase: A9174_05490, A9174_13005.
- (S)-1-Pyrroline-5-carboxylate <=> L-Proline. L-Proline + NAD+ <=> (S)-1-Pyrroline-5-carboxylate + NADH + H+ (R01248, EC 1.5.1.2). Catalysed by pyrroline-5-carboxylate reductase: A9174_12925, A9174_23150.
- 4-Guanidinobutanamide => 4-Guanidinobutanoate. 4-Guanidinobutanamide + H2O <=> 4-Guanidinobutanoate + Ammonia (R03180, EC 3.5.1.4). Catalysed by amidase: A9174_00875, A9174_03135, A9174_04555, A9174_09095, A9174_09920, A9174_15600.
- L-Arginine => 5-Guanidino-2-oxopentanoate. L-Arginine + Pyruvate <=> 5-Guanidino-2-oxopentanoate + L-Alanine (R08197, EC 2.6.1.84). Catalysed by arginine:pyruvate transaminase: A9174_20005.
- 4-Aminobutyraldehyde => 4-Aminobutanoate. 4-Aminobutyraldehyde + NADP+ + H2O <=> 4-Aminobutanoate + NADPH + H+ (R01986, EC 1.2.1.3). Catalysed by aldehyde dehydrogenase (NAD+): A9174_03400, A9174_13305, A9174_15570, A9174_15965, A9174_32185.
- 4-Aminobutyraldehyde => 4-Aminobutanoate. 4-Aminobutyraldehyde + NAD+ + H2O <=> 4-Aminobutanoate + NADH + H+ (R02549, EC 1.2.1.19, 1.2.1.3). Catalysed by aldehyde dehydrogenase (NAD+): A9174_03400, A9174_13305, A9174_15570, A9174_15965, A9174_32185; aminobutyraldehyde dehydrogenase: A9174_00715.
- Putrescine => N-Acetylputrescine. Acetyl-CoA + Putrescine <=> CoA + N-Acetylputrescine (R01154, EC 2.3.1.57). Catalysed by diamine N-acetyltransferase: A9174_16845.
- Putrescine => 4-Aminobutyraldehyde. Putrescine + Pyruvate <=> 4-Aminobutyraldehyde + L-Alanine (R08714, EC 2.6.1.113). Catalysed by putrescine---pyruvate transaminase: A9174_20305.
- Creatinine <=> Creatine. Creatinine + H2O <=> Creatine (R01884, EC 3.5.2.10). Catalysed by creatinine amidohydrolase: A9174_19955.
- Creatinine => N-Methylhydantoin. Creatinine + H2O <=> N-Methylhydantoin + Ammonia (R02922, EC 3.5.4.21). Catalysed by cytosine/creatinine deaminase: A9174_00820, A9174_19980.
- N-Methylhydantoin <=> N-Carbamoylsarcosine. ATP + N-Methylhydantoin + 2 H2O <=> ADP + Orthophosphate + N-Carbamoylsarcosine (R03187, EC 3.5.2.14). Catalysed by N-methylhydantoinase A: A9174_03375, A9174_13205, A9174_13540; N-methylhydantoinase B: A9174_03370, A9174_13210, A9174_13545.
- L-Glutamate 5-semialdehyde => L-Glutamate. L-Glutamate 5-semialdehyde + NAD+ + H2O <=> L-Glutamate + NADH + H+ (R00245, EC 1.2.1.88). Catalysed by RHH-type transcriptional regulator, proline utilization regulon repressor / proline dehydrogenase / delta 1-pyrroline-5-carboxylate dehydrogenase: A9174_20495.
- (S)-1-Pyrroline-5-carboxylate => L-Glutamate. (S)-1-Pyrroline-5-carboxylate + NAD+ + 2 H2O <=> L-Glutamate + NADH + H+ (R00707, EC 1.2.1.88). Catalysed by RHH-type transcriptional regulator, proline utilization regulon repressor / proline dehydrogenase / delta 1-pyrroline-5-carboxylate dehydrogenase: A9174_20495.
- L-1-Pyrroline-3-hydroxy-5-carboxylate => Hydroxyproline. Hydroxyproline + NAD+ <=> L-1-Pyrroline-3-hydroxy-5-carboxylate + NADH + H+ (R03291, EC 1.5.1.2). Catalysed by pyrroline-5-carboxylate reductase: A9174_12925, A9174_23150.
- L-1-Pyrroline-3-hydroxy-5-carboxylate => Hydroxyproline. Hydroxyproline + NADP+ <=> L-1-Pyrroline-3-hydroxy-5-carboxylate + NADPH + H+ (R03293, EC 1.5.1.2). Catalysed by pyrroline-5-carboxylate reductase: A9174_12925, A9174_23150.
- L-4-Hydroxyglutamate semialdehyde => L-erythro-4-Hydroxyglutamate. L-erythro-4-Hydroxyglutamate + NADH + H+ <=> L-4-Hydroxyglutamate semialdehyde + NAD+ + H2O (R05051, EC 1.2.1.88). Catalysed by RHH-type transcriptional regulator, proline utilization regulon repressor / proline dehydrogenase / delta 1-pyrroline-5-carboxylate dehydrogenase: A9174_20495.
- L-erythro-4-Hydroxyglutamate => (4R)-4-Hydroxy-2-oxoglutarate. L-erythro-4-Hydroxyglutamate + 2-Oxoglutarate <=> (4R)-4-Hydroxy-2-oxoglutarate + L-Glutamate (R05052, EC 2.6.1.1). Catalysed by aspartate aminotransferase: A9174_12020, A9174_32580; aspartate aminotransferase: A9174_23180.
- L-erythro-4-Hydroxyglutamate => (4R)-4-Hydroxy-2-oxoglutarate. D-Aspartate + (4R)-4-Hydroxy-2-oxoglutarate <=> Oxaloacetate + L-erythro-4-Hydroxyglutamate (R05053, EC 2.6.1.21). Catalysed by D-alanine transaminase: A9174_23200.
- L-1-Pyrroline-3-hydroxy-5-carboxylate => L-erythro-4-Hydroxyglutamate. L-1-Pyrroline-3-hydroxy-5-carboxylate + NAD+ + 2 H2O <=> L-erythro-4-Hydroxyglutamate + NADH + H+ (R04444, EC 1.2.1.88). Catalysed by RHH-type transcriptional regulator, proline utilization regulon repressor / proline dehydrogenase / delta 1-pyrroline-5-carboxylate dehydrogenase: A9174_20495.
- L-1-Pyrroline-3-hydroxy-5-carboxylate => L-erythro-4-Hydroxyglutamate. L-1-Pyrroline-3-hydroxy-5-carboxylate + NADP+ + 2 H2O <=> L-erythro-4-Hydroxyglutamate + NADPH + H+ (R04445, EC 1.2.1.88). Catalysed by RHH-type transcriptional regulator, proline utilization regulon repressor / proline dehydrogenase / delta 1-pyrroline-5-carboxylate dehydrogenase: A9174_20495.
- L-Ornithine <=> L-Proline. L-Ornithine <=> L-Proline + Ammonia (R00671, EC 4.3.1.12). Catalysed by ornithine cyclodeaminase: A9174_13975.
- Peptide => L-Proline. Peptide + H2O <=> L-Proline + Peptide (R00135, EC 3.4.11.5). Catalysed by proline iminopeptidase: A9174_27235.
- trans-3-Hydroxy-L-proline => 1-Pyrroline-2-carboxylate. trans-3-Hydroxy-L-proline <=> 1-Pyrroline-2-carboxylate + H2O (R04374, EC 4.2.1.77). Catalysed by trans-L-3-hydroxyproline dehydratase: A9174_14110.
- cis-3-Hydroxy-L-proline => 1-Pyrroline-2-carboxylate. cis-3-Hydroxy-L-proline <=> 1-Pyrroline-2-carboxylate + H2O (R11625, EC 4.2.1.171). Catalysed by cis-L-3-hydroxyproline dehydratase: A9174_28980.

The pathway described above: Arginine and proline metabolism - Mesorhizobium loti NZP2037
KEGG pathway mln00330
Class: Metabolism > Amino acid metabolism

[Modules complete in this genome]
- Polyamine biosynthesis, arginine => ornithine => putrescine (M00134)
- GABA biosynthesis, eukaryotes, putrescine => GABA (M00135)
- Proline biosynthesis, glutamate => proline (M00015)
- Proline degradation, proline => glutamate (M00970)
